# Vancomycin resistance - Mucilaginibacter mali
KEGG pathway mmab01502
Organism: Mucilaginibacter mali (Prokaryotes > Bacteria > Bacteroidota > Mucilaginibacter)
Genes are placed on KEGG's reference pathway by orthology. The organism may not use every step.
Class: Human Diseases > Drug resistance: antimicrobial

[Genes]
- HQ865_18905: M15 family metallopeptidase [K08641; EC 3.4.13.22]
- HQ865_13085: D-alanine--D-alanine ligase [K01921; EC 6.3.2.4]
- HQ865_12180: bifunctional UDP-N-acetylmuramoyl-tripeptide:D-alanyl-D-alanine ligase/alanine racemase [K01798; EC 5.1.1.1, 6.3.2.10]
- HQ865_21170: UDP-N-acetylmuramoyl-tripeptide--D-alanyl-D-alanine ligase [K01929; EC 6.3.2.10]
- HQ865_02975: phospho-N-acetylmuramoyl-pentapeptide-transferase [K01000; EC 2.7.8.13]
- murG (HQ865_02990): undecaprenyldiphospho-muramoylpentapeptide beta-N-acetylglucosaminyltransferase [K02563; EC 2.4.1.227]
